Glycerophospholipid metabolism - Acidovorax sacchari
KEGG pathway asah00564
Organism: Acidovorax sacchari (Prokaryotes > Bacteria > Betaproteobacteria > Acidovorax)
Projected from a reference pathway through KEGG orthologs, so not all of it need apply to this organism.
Only part of this genome's gene assignments is listed here.
Class: Metabolism > Lipid metabolism

## Phosphatidylethanolamine (PE) biosynthesis, PA => PS => PE (module M00093, complete in this genome)
Step 1: Phosphatidate => CDP-diacylglycerol. CTP + Phosphatidate <=> Diphosphate + CDP-diacylglycerol (R01799, EC 2.7.7.41). Catalysed by phosphatidate cytidylyltransferase: AVXHC19_18660.
Step 2: CDP-diacylglycerol => Phosphatidylserine. Reaction R01800.
Step 3: Phosphatidylserine => Phosphatidylethanolamine. Phosphatidylserine <=> Phosphatidylethanolamine + CO2 (R02055, EC 4.1.1.65). Catalysed by phosphatidylserine decarboxylase: asd_2 (AVXHC19_24700).

## Further reactions
* Phosphatidylcholine => 1-Acyl-sn-glycero-3-phosphocholine. Phosphatidylcholine + H2O <=> 1-Acyl-sn-glycero-3-phosphocholine + Fatty acid (R01315, EC 3.1.1.4). Catalysed by phospholipase A1/A2: AVXHC19_45370.
* Phosphatidylcholine => 2-Acyl-sn-glycero-3-phosphocholine. Phosphatidylcholine + H2O <=> 2-Acyl-sn-glycero-3-phosphocholine + Fatty acid (R01316, EC 3.1.1.32). Catalysed by phospholipase A1/A2: AVXHC19_45370.
* sn-Glycero-3-phosphocholine => sn-Glycerol 3-phosphate + Choline. sn-Glycero-3-phosphocholine + H2O <=> Choline + sn-Glycerol 3-phosphate (R01030, EC 3.1.4.46). Catalysed by glycerophosphoryl diester phosphodiesterase: AVXHC19_13450.
* sn-Glycerol 3-phosphate => 1-Acyl-sn-glycerol 3-phosphate. Acyl phosphate + sn-Glycerol 3-phosphate <=> 1-Acyl-sn-glycerol 3-phosphate + Orthophosphate (R12241, EC 2.3.1.275). Catalysed by acyl phosphate:glycerol-3-phosphate acyltransferase: plsY (AVXHC19_18870).
* Phosphatidylserine => 2-Acyl-sn-glycero-3-phosphoserine. Phosphatidylserine + H2O <=> 2-Acyl-sn-glycero-3-phosphoserine + Fatty acid (R04034, EC 3.1.1.32). Catalysed by phospholipase A1/A2: AVXHC19_45370.
* Ethanolamine <=> Acetaldehyde. Ethanolamine <=> Acetaldehyde + Ammonia (R00749, EC 4.3.1.7). Catalysed by ethanolamine ammonia-lyase small subunit: eutC (AVXHC19_48870).
* Phosphatidylethanolamine => 1-Acyl-sn-glycero-3-phosphoethanolamine. Phosphatidylethanolamine + H2O <=> 1-Acyl-sn-glycero-3-phosphoethanolamine + Fatty acid (R02053, EC 3.1.1.4). Catalysed by phospholipase A1/A2: AVXHC19_45370.
* sn-Glycero-3-phosphoethanolamine => Ethanolamine + sn-Glycerol 3-phosphate. sn-Glycero-3-phosphoethanolamine + H2O <=> Ethanolamine + sn-Glycerol 3-phosphate (R01470, EC 3.1.4.46). Catalysed by glycerophosphoryl diester phosphodiesterase: AVXHC19_13450.
* Phosphatidylethanolamine => 2-Acyl-sn-glycero-3-phosphoethanolamine. Phosphatidylethanolamine + H2O <=> 2-Acyl-sn-glycero-3-phosphoethanolamine + Fatty acid (R02054, EC 3.1.1.32). Catalysed by phospholipase A1/A2: AVXHC19_45370.
* CDP-diacylglycerol => Phosphatidylglycerophosphate. CDP-diacylglycerol + sn-Glycerol 3-phosphate <=> CMP + Phosphatidylglycerophosphate (R01801, EC 2.7.8.5). Catalysed by CDP-diacylglycerol---glycerol-3-phosphate 3-phosphatidyltransferase: pgsA (AVXHC19_17840).
* Phosphatidylglycerol => Cardiolipin. 2 Phosphatidylglycerol <=> Cardiolipin + Glycerol (R07390, EC 2.7.8.-). Catalysed by cardiolipin synthase A/B: AVXHC19_30110.

## Modules complete in this genome
* Phosphatidylethanolamine (PE) biosynthesis, PA => PS => PE (M00093)
